ARHGAP20: predicted functional interactions
Reactome functional interaction network. Organism: Homo sapiens.

- ARHGAP20 has a predicted functional interaction (classifier score) with ARHGAP10 (0.89), ARHGAP12 (0.94), ARHGAP15 (0.90), ARHGAP17 (0.89), ARHGAP19 (0.92), ARHGAP23 (0.93), ARHGAP25 (0.93), ARHGAP26 (0.89), ARHGAP9 (0.91), GMIP (0.91), SRGAP1 (0.91), SRGAP3 (0.91), STARD8 (0.88).